Propanoate degradation in Streptomyces stelliscabiei

Class: Organic acid metabolism. Proteins placed by automatic annotation (unreviewed entries).

Member: aconitate hydratase (EC 4.2.1.3). Genes: H4687_007037 (A0A8I0TX07)
  citrate = D-threo-isocitrate [RHEA:10336]
Member: 3-isopropylmalate dehydratase (EC 4.2.1.33). Genes: leuC (H4687_006629, A0A8I0TSV7)
  (2R,3S)-3-isopropylmalate = (2S)-2-isopropylmalate [RHEA:32287]
